MapMan bin: Photosynthesis > photophosphorylation > chlororespiration > NADH dehydrogenase-like (NDH) complex > assembly and maintenance > assembly factor (PQL3)
Species: Capsicum annuum
Database: MapMan bin assignment (PLAZA 5.0)
Identifier: 1.1.8.1.6.11
Parent bin: Photosynthesis > photophosphorylation > chlororespiration > NADH dehydrogenase-like (NDH) complex > assembly and maintenance

Genes assigned to this bin (1):
- CAN.G1228.14
